Organism: Saccharum spontaneum
Source: MapMan bin assignment (PLAZA 5.0)

Genes assigned to this bin (3):
- Sspon.02G0041450-1B
- Sspon.02G0019000-1A
- Sspon.02G0019000-2D

MapMan bin: Protein modification > lipidation > glycophosphatidylinositol (GPI) anchor addition > GPI pre-assembly > mannosyltransferase-I complex > alpha-1,4-mannosyltransferase component PIG-M
Identifier: 18.3.4.1.3.1
Parent bin: Protein modification > lipidation > glycophosphatidylinositol (GPI) anchor addition > GPI pre-assembly > mannosyltransferase-I complex
